Organism: Sequoiadendron giganteum
Source: MapMan bin assignment (PLAZA 5.0)

Component TRAPPC1/BET5 (1):
SEGI_19211

Component TRAPPC2/TRS20 (1):
SEGI_00661

Component TRAPPC3/BET3 (1):
SEGI_28528

Component TRAPPC4/TRS23 (1):
SEGI_05351

Component TRAPPC5/TRS31 (1):
SEGI_30669

Component TRAPPC6/TRS33 (1):
SEGI_33381

MapMan bin: Vesicle trafficking > ER export trafficking > vesicle tethering > TRAPP-I tethering complex
Identifier: 22.1.3.1
Parent bin: Vesicle trafficking > ER export trafficking > vesicle tethering
Child terms with annotated genes: Vesicle trafficking > ER export trafficking > vesicle tethering > TRAPP-I tethering complex > component TRAPPC1/BET5 (1); Vesicle trafficking > ER export trafficking > vesicle tethering > TRAPP-I tethering complex > component TRAPPC2/TRS20 (1); Vesicle trafficking > ER export trafficking > vesicle tethering > TRAPP-I tethering complex > component TRAPPC3/BET3 (1); Vesicle trafficking > ER export trafficking > vesicle tethering > TRAPP-I tethering complex > component TRAPPC4/TRS23 (1); Vesicle trafficking > ER export trafficking > vesicle tethering > TRAPP-I tethering complex > component TRAPPC5/TRS31 (1); Vesicle trafficking > ER export trafficking > vesicle tethering > TRAPP-I tethering complex > component TRAPPC6/TRS33 (1)
